Organism: Sistotremastrum suecicum HHB10207 ss-3. Proteins placed by automatic annotation (unreviewed entries).

Other members. Genes: SISSUDRAFT_364919 (A0A165Z4P9)

Pathway: purine nucleoside salvage (purine metabolism) in Sistotremastrum suecicum HHB10207 ss-3.
